# Cytoskeleton organisation > microfilament network > actin polymerisation > formin actin filament elongation factor activities

Organism: Trifolium pratense
Source: MapMan bin assignment (PLAZA 5.0)

Cytoskeleton organisation > microfilament network > actin polymerisation > formin actin filament elongation factor activities > group-I formin (12):
- TPR.G19051
- TPR.G28105
- TPR.G30801
- TPR.G17323
- TPR.G1136
- TPR.G24264
- TPR.G6066
- TPR.G23513
- TPR.G29736
- TPR.G34851
- TPR.G34931
- TPR.G40706

Cytoskeleton organisation > microfilament network > actin polymerisation > formin actin filament elongation factor activities > group-II formin (5):
- TPR.G39181
- TPR.G2022
- TPR.G17243
- TPR.G38847
- TPR.G12166

Identifier: 20.2.2.6
Parent bin: Cytoskeleton organisation > microfilament network > actin polymerisation
Child terms with annotated genes: Cytoskeleton organisation > microfilament network > actin polymerisation > formin actin filament elongation factor activities > group-I formin (12); Cytoskeleton organisation > microfilament network > actin polymerisation > formin actin filament elongation factor activities > group-II formin (5)
